Organism: Physcomitrium patens
Source: MapMan bin assignment (MapMan store resource 542)

ARF-GTPase activities (14):
pp3c26_12660v3.1, pp3c4_20601v3.1, pp3c13_24080v3.1, pp3c3_4850v3.1, pp3c9_17560v3.1, pp3c10_20740v3.1, pp3c4_20580v3.1, pp3c4_20623v3.1, pp3c12_14945v3.1, pp3c3_20930v3.1, pp3c15_21880v3.1, pp3c12_14910v3.1, pp3c12_9900v3.1, pp3c12_14940v3.1

ARF-GTPase guanyl-nucleotide exchange (12):
pp3c11_12270v3.1, pp3c15_11320v3.1, pp3c18_8290v3.1, pp3c18_8720v3.1, pp3c18_8730v3.1, pp3c21_11900v3.1, pp3c21_12020v3.1, pp3c21_12080v3.1, pp3c22_6150v3.1, pp3c7_14180v3.1, pp3c8_19790v3.1, pp3c9_11830v3.1

ARF-GTPase activation (8):
pp3c10_5430v3.1, pp3c13_24520v3.1, pp3c14_5240v3.1, pp3c1_20430v3.1, pp3c1_32260v3.1, pp3c26_280v3.1, pp3c2_23830v3.1, pp3c6_12760v3.1

MapMan bin: Vesicle trafficking > retrograde trafficking > Coat protein I (COPI) coatomer machinery > coat protein recruiting
Identifier: 22.2.1.2
Parent bin: Vesicle trafficking > retrograde trafficking > Coat protein I (COPI) coatomer machinery
Child terms with annotated genes: Vesicle trafficking > retrograde trafficking > Coat protein I (COPI) coatomer machinery > coat protein recruiting > ARF-GTPase activities (14); Vesicle trafficking > retrograde trafficking > Coat protein I (COPI) coatomer machinery > coat protein recruiting > ARF-GTPase guanyl-nucleotide exchange (12); Vesicle trafficking > retrograde trafficking > Coat protein I (COPI) coatomer machinery > coat protein recruiting > ARF-GTPase activation (8)
